Protein modification > phosphorylation > CAMK protein kinase superfamily > SNF1-related SnRK1 kinase complex > regulatory subunit beta
Carica papaya, MapMan bin assignment (PLAZA 5.0)

Identifier: 18.4.5.1.2
Parent bin: Protein modification > phosphorylation > CAMK protein kinase superfamily > SNF1-related SnRK1 kinase complex

Genes assigned to this bin (3):
- Cpa.g.sc136.29
- Cpa.g.sc27.236
- Cpa.g.sc34.219
